Glutathione metabolism in Streptomyces cellostaticus

Class: Sulfur metabolism. Proteins placed by automatic annotation (unreviewed entries).

Member: gamma-glutamyltransferase (EC 2.3.2.2); glutathione gamma-glutamate hydrolase (EC 3.4.19.13). Genes: AQI88_03150 (A0A117PY62)
  an N-terminal (5-L-glutamyl)-[peptide] + an alpha-amino acid = 5-L-glutamyl amino acid + an N-terminal L-alpha-aminoacyl-[peptide] [RHEA:23904]
  an S-substituted glutathione + H2O = an S-substituted L-cysteinylglycine + L-glutamate [RHEA:59468]
  glutathione + H2O = L-cysteinylglycine + L-glutamate [RHEA:28807]
